EMBL GEMs Beijerinckia indica subsp indica ATCC 9039: Transport
Organism: Beijerinckia indica subsp indica ATCC 9039
64 reactions and 59 genes.
The model file names no subsystems; reactions are grouped by the subsystem or pathway that their identifiers have in BiGG, VMH, KEGG or MetaCyc, so a group may be only a fragment of its pathway.

- H+ [extracellular space] + 2-Phosphoglycolate [extracellular space] <-> 2-Phosphoglycolate [cytosol] + H+ [cytosol]. 2 Phosphoglycolate transport inout via proton symport, no gene assigned.
- L-Arabinose [extracellular space] + H+ [extracellular space] <-> L-Arabinose [cytosol] + H+ [cytosol]. L-arabinose transport via proton symport, encoded by WP_012385446.1 or WP_012385525.1.
- L-Asparagine [extracellular space] + H+ [extracellular space] <-> L-Asparagine [cytosol] + H+ [cytosol]. L asparagine reversible transport via proton symport, no gene assigned.
- H+ [extracellular space] + R R 2 3 Butanediol [extracellular space] -> H+ [cytosol] + R R 2 3 Butanediol [cytosol]. Butanediol transport inout via proton symport, no gene assigned.
- ATP [cytosol] + H2O [cytosol] + Butanesulfonate [extracellular space] -> ADP [cytosol] + H+ [cytosol] + Phosphate [cytosol] + Butanesulfonate [cytosol]. Butanesulfonate transport via ABC system, encoded by WP_012383562.1 and WP_012383563.1 and WP_012383685.1.
- ATP [cytosol] + Calcium [cytosol] + H2O [cytosol] -> ADP [cytosol] + H+ [cytosol] + Phosphate [cytosol] + Calcium [extracellular space]. Calcium efflux  via ABC system (EC 3.6.3, 3.6.3.8), encoded by WP_012385117.1.
- ATP [cytosol] + Cadmium [cytosol] + H2O [cytosol] -> ADP [cytosol] + H+ [cytosol] + Phosphate [cytosol] + Cadmium [extracellular space]. Cadmium transport out via ABC system (EC 3.6.3.46), encoded by WP_012385740.1.
- Cadmium [cytosol] + H+ [extracellular space] + Potassium [extracellular space] -> H+ [cytosol] + Potassium [cytosol] + Cadmium [extracellular space]. Cadminum transport out via antiport, encoded by WP_012386572.1.
- ATP [cytosol] + H2O [cytosol] + Choline sulfate [extracellular space] -> ADP [cytosol] + H+ [cytosol] + Phosphate [cytosol] + Choline sulfate [cytosol]. Choline sulfate transport in via ABC system, no gene assigned.
- Citrate [extracellular space] + H+ [extracellular space] + Nickel [extracellular space] -> Citrate [cytosol] + H+ [cytosol] + Nickel [cytosol]. Citrate transport in via Ni complex, no gene assigned.
- H+ [extracellular space] + Chromate [cytosol] -> H+ [cytosol] + Chromate [extracellular space]. Chromate transport out via proton antiport, encoded by WP_012383656.1 or WP_012384512.1.
- Cytidine [extracellular space] + H+ [extracellular space] -> Cytidine [cytosol] + H+ [cytosol]. Cytidine transport in via proton symport, encoded by WP_012383882.1.
- H+ [extracellular space] + Diacetyl [cytosol] -> H+ [cytosol] + Diacetyl [extracellular space]. Diacetyl transport out via proton antiport, no gene assigned.
- 1-deoxy-D-xylulose [extracellular space] <-> 1-deoxy-D-xylulose [periplasm]. 1-deoxy-d-xyluose transport, no gene assigned.
- ATP [cytosol] + H2O [cytosol] + Ethanesulfonate [extracellular space] -> ADP [cytosol] + H+ [cytosol] + Phosphate [cytosol] + Ethanesulfonate [cytosol]. Ethanesulfonate transport via ABC system, encoded by WP_012383562.1 and WP_012383563.1 and WP_012383685.1.
- ATP [cytosol] + H2O [cytosol] + Fe2+ [extracellular space] -> ADP [cytosol] + Fe2+ [cytosol] + H+ [cytosol] + Phosphate [cytosol]. Iron (II) transport via ABC system, encoded by WP_012383426.1.
- ATP [cytosol] + H2O [cytosol] + Fe3+ [extracellular space] -> ADP [cytosol] + Fe3+ [cytosol] + H+ [cytosol] + Phosphate [cytosol]. Iron (III) transport via ABC system (EC 3.6.3.30), encoded by WP_012384983.1 and WP_012384984.1 and WP_012385294.1.
- ATP [cytosol] + H2O [cytosol] + 2 Citrate [extracellular space] + Fe3+ [extracellular space] -> ADP [cytosol] + 2 Citrate [cytosol] + Fe3+ [cytosol] + H+ [cytosol] + Phosphate [cytosol]. Iron  III  dicitrate transport via ABC system, encoded by WP_012385887.1.
- Phosphoenolpyruvate [cytosol] + D-Fructose [extracellular space] -> D-Fructose 1-phosphate [cytosol] + Pyruvate [cytosol]. D-fructose transport via PEP:Pyr PTS, encoded by WP_012385833.1 or (WP_012383896.1 and WP_012385660.1 and WP_012385833.1).
- Fumarate [extracellular space] + H+ [extracellular space] <-> Fumarate [cytosol] + H+ [cytosol]. Fumarate reversible transport via symport, encoded by WP_012386365.1.
- ATP [cytosol] + H2O [cytosol] + D-Galactose [extracellular space] -> ADP [cytosol] + D-Galactose [cytosol] + H+ [cytosol] + Phosphate [cytosol]. D-galactose transport via ABC system (EC 3.6.3.17), encoded by WP_012385694.1 or (WP_012385742.1 and WP_012385743.1 and WP_012385744.1).
- D-Galactonate [extracellular space] + H+ [extracellular space] <-> D-Galactonate [cytosol] + H+ [cytosol]. D-galactonate transport via proton symport, reversible, encoded by WP_081433757.1.
- D-Galactose [extracellular space] + H+ [extracellular space] -> D-Galactose [cytosol] + H+ [cytosol]. D galactose transport in via proton symport, encoded by WP_012385446.1 or WP_012385525.1 or WP_012386199.1.
- D-Galacturonate [extracellular space] + H+ [extracellular space] <-> D-Galacturonate [cytosol] + H+ [cytosol]. D-galacturonate transport via proton symport, reversible, encoded by WP_012385184.1.
- D-Glucuronate [extracellular space] + H+ [extracellular space] <-> D-Glucuronate [cytosol] + H+ [cytosol]. D-glucuronate transport via proton symport, reversible, encoded by WP_012385184.1.
- ATP [cytosol] + H2O [cytosol] + Glycine [periplasm] -> ADP [cytosol] + Glycine [cytosol] + H+ [cytosol] + Phosphate [cytosol]. Glycine transport via ABC system, encoded by WP_012384588.1 and WP_012384589.1 and WP_012384590.1 and WP_012384591.1.
- Glycine betaine [extracellular space] + H+ [extracellular space] <-> Glycine betaine [cytosol] + H+ [cytosol]. Glycine betaine transport via proton symport, reversible, no gene assigned.
- Glycerol [extracellular space] -> Glycerol [cytosol]. Glycerol transport via uniport (facilitated diffusion), encoded by WP_012383390.1.
- H+ [periplasm] + Hexadecanoate (n-C16:0) [periplasm] -> H+ [cytosol] + Hexadecanoate (n-C16:0) [cytosol]. Hexadecanoate transport via proton symport, encoded by WP_012384745.1.
- ATP [cytosol] + H2O [cytosol] + Hexanesulfonate [extracellular space] -> ADP [cytosol] + H+ [cytosol] + Phosphate [cytosol] + Hexanesulfonate [cytosol]. Hexanesulfonate transport via ABC system, encoded by WP_012383562.1 and WP_012383563.1 and WP_012383685.1.
- Hg2+ [extracellular space] <-> Hg2+ [cytosol]. Mercury transport, no gene assigned.
- H+ [extracellular space] + 4-Hydroxyphenylacetate [extracellular space] <-> H+ [cytosol] + 4-Hydroxyphenylacetate [cytosol]. Ydroxyphenylacetate transport in via proton symporter, encoded by WP_012385061.1.
- H+ [extracellular space] + Myo-Inositol [extracellular space] <-> H+ [cytosol] + Myo-Inositol [cytosol]. Inositol transport in via proton symport, encoded by WP_012383122.1.
- ATP [cytosol] + H2O [cytosol] + Isethionate [extracellular space] -> ADP [cytosol] + H+ [cytosol] + Phosphate [cytosol] + Isethionate [cytosol]. Isethionate transport via ABC system, encoded by WP_012383562.1 and WP_012383563.1 and WP_012383685.1.
- H+ [extracellular space] + L-Malate [extracellular space] <-> H+ [cytosol] + L-Malate [cytosol]. L malate reversible transport via proton symport, encoded by WP_012386365.1.
- L-Malate [extracellular space] + Sodium [extracellular space] -> L-Malate [periplasm] + Sodium [periplasm]. Na+/malate symporter, no gene assigned.
- ATP [cytosol] + H2O [cytosol] + L-Methionine [extracellular space] -> ADP [cytosol] + H+ [cytosol] + L-Methionine [cytosol] + Phosphate [cytosol]. L-methionine transport via ABC system, encoded by WP_012385417.1 and WP_012385418.1 and WP_012385419.1.
- ATP [cytosol] + H2O [cytosol] + Magnesium [extracellular space] -> ADP [cytosol] + H+ [cytosol] + Magnesium [cytosol] + Phosphate [cytosol]. Magnesium transport via ABC system (EC 3.6.3.2), encoded by WP_012385177.1.
- Magnesium [extracellular space] -> Magnesium [cytosol]. Magnesium transport in/out via permease (no H+), encoded by WP_012384607.1 or WP_012385401.1.
- H+ [extracellular space] + Mn2+ [extracellular space] -> H+ [cytosol] + Mn2+ [cytosol]. Manganese transport in via proton symport, encoded by WP_012384997.1 or WP_012385389.1.
- ATP [cytosol] + H2O [cytosol] + Methanesulfonate [extracellular space] -> ADP [cytosol] + H+ [cytosol] + Methanesulfonate [cytosol] + Phosphate [cytosol]. Methanesulfonate transport via ABC system, encoded by WP_012383562.1 and WP_012383563.1 and WP_012383685.1.
- H+ [extracellular space] + Nitrite [extracellular space] <-> H+ [cytosol] + Nitrite [cytosol]. Nitrite transport in via proton symport, reversible, no gene assigned.
- H+ [periplasm] + Undecaprenyl diphosphate galactose-rhamnose-mannose-abequose-acetyl [cytosol] -> H+ [cytosol] + Undecaprenyl diphosphate galactose-rhamnose-mannose-abequose-acetyl [periplasm]. O-antigen unit (O5) translocase, no gene assigned.
- Undecaprenyl diphosphate galactose-rhamnose-mannose-abequose-acetyl [periplasm] -> Undecaprenyl diphosphate galactose-rhamnose-mannose-abequose-acetyl [extracellular space]. O-antigen unit (O5) translocase, no gene assigned.
- H+ [periplasm] + Octadecanoate (n-C18:0) [periplasm] -> H+ [cytosol] + Octadecanoate (n-C18:0) [cytosol]. Octadecanoate transport via proton symport, encoded by WP_012385540.1.
- H+ [periplasm] + Octadecenoate (n-C18:1) [periplasm] -> H+ [cytosol] + Octadecenoate (n-C18:1) [cytosol]. Octadecenoate transport via proton symport, encoded by WP_012385540.1.
- Phthiocerol dimycocerosate A (Mtb) [cytosol] -> Phthiocerol dimycocerosate A (Mtb) [extracellular space]. Pdima translocase, no gene assigned.
- ATP [cytosol] + H2O [cytosol] + Phosphate [extracellular space] -> ADP [cytosol] + H+ [cytosol] + 2 Phosphate [cytosol]. Phosphate transport via ABC system (EC 3.6.3.27), encoded by WP_012386313.1 and WP_012386314.1 and WP_012386315.1 and WP_012386316.1.
- 3 Sodium [extracellular space] + Phosphate [extracellular space] -> 3 Sodium [cytosol] + Phosphate [cytosol]. Phosphate transport in/out via three Na+ symporter, encoded by WP_012385469.1.
- Quinate [extracellular space] <-> Quinate [periplasm]. QUINtex, encoded by WP_012385132.1.
- H+ [extracellular space] + Sulfate [extracellular space] -> H+ [cytosol] + Sulfate [cytosol]. Sulfate transport in via proton symport, encoded by WP_012384262.1 or WP_012384677.1.
- Sulfur [extracellular space] <-> Sulfur [cytosol]. Sulfur diffusion, spontaneous (no gene).
- ATP [cytosol] + H2O [cytosol] + Sulfoacetate [extracellular space] -> ADP [cytosol] + H+ [cytosol] + Phosphate [cytosol] + Sulfoacetate [cytosol]. Sulfoacetate transport via ABC system, encoded by WP_012383562.1 and WP_012383563.1 and WP_012383685.1.
- ATP [cytosol] + H2O [cytosol] + Taurine [extracellular space] -> ADP [cytosol] + H+ [cytosol] + Phosphate [cytosol] + Taurine [cytosol]. Taurine transport via ABC system (EC 3.6.3.36), encoded by WP_012383562.1 and WP_012383563.1 and WP_012383685.1.
- H+ [extracellular space] + Thymidine [extracellular space] -> H+ [cytosol] + Thymidine [cytosol]. Thymidine transport in via proton symport, encoded by WP_012383882.1.
- H+ [extracellular space] + Thymine [extracellular space] <-> H+ [cytosol] + Thymine [cytosol]. Thymine transport inout via proton symport, no gene assigned.
- H+ [extracellular space] + Urate [extracellular space] <-> H+ [cytosol] + Urate [cytosol]. Urate permease, no gene assigned.
- ATP [cytosol] + H2O [cytosol] + D-Xylose [extracellular space] -> ADP [cytosol] + H+ [cytosol] + Phosphate [cytosol] + D-Xylose [cytosol]. D-xylose transport via ABC system, encoded by WP_012385981.1 and WP_012385982.1 and WP_012385983.1.
- H+ [extracellular space] + D-Xylose [extracellular space] -> H+ [cytosol] + D-Xylose [cytosol]. D-xylose transport in via proton symport, encoded by WP_012383122.1 or WP_012385525.1.
- Zinc [cytosol] + H+ [extracellular space] + Potassium [extracellular space] -> H+ [cytosol] + Potassium [cytosol] + Zinc [extracellular space]. Zinc transport out via antiport, encoded by WP_012386572.1.
- ATP [cytosol] + H2O [cytosol] + Cu2+ [extracellular space] -> ADP [cytosol] + Cu2+ [cytosol] + H+ [cytosol] + Phosphate [cytosol]. Copper transport via ABC system (EC 3.6.3.4), encoded by WP_012384683.1.
- ATP [cytosol] + Cu2+ [cytosol] + H2O [cytosol] -> ADP [cytosol] + H+ [cytosol] + Phosphate [cytosol] + Cu2+ [extracellular space]. Copper export via ATPase (EC 3.6.3.4), encoded by WP_012384683.1 or WP_012385602.1 or WP_012386379.1.
- H+ [extracellular space] + Nitrate [extracellular space] -> H+ [cytosol] + Nitrate [cytosol]. Nitrate transport in via proton symport, encoded by WP_012384950.1.
- Nitrate [cytosol] + H+ [extracellular space] -> H+ [cytosol] + Nitrate [extracellular space]. Nitrate transport in via proton symport, no gene assigned.

Genes: WP_012385446.1, WP_012385525.1, WP_012383562.1, WP_012383563.1, WP_012383685.1, WP_012385117.1, WP_012385740.1, WP_012386572.1, WP_012383656.1, WP_012384512.1, WP_012384683.1, WP_012385602.1, WP_012386379.1, WP_012383882.1, WP_012383426.1, WP_012384983.1, WP_012384984.1, WP_012385294.1, WP_012385887.1, WP_012385833.1, WP_012383896.1, WP_012385660.1, WP_012386365.1, WP_012385694.1, WP_012385742.1, WP_012385743.1, WP_012385744.1, WP_081433757.1, WP_012386199.1, WP_012385184.1, WP_012384588.1, WP_012384589.1, WP_012384590.1, WP_012384591.1, WP_012383390.1, WP_012384745.1, WP_012385061.1, WP_012383122.1, WP_012385417.1, WP_012385418.1, WP_012385419.1, WP_012385177.1, WP_012384607.1, WP_012385401.1, WP_012384997.1, WP_012385389.1, WP_012384950.1, WP_012385540.1, WP_012386313.1, WP_012386314.1, WP_012386315.1, WP_012386316.1, WP_012385469.1, WP_012385132.1, WP_012384262.1, WP_012384677.1, WP_012385981.1, WP_012385982.1, WP_012385983.1